Phenylacetate degradation in Streptomyces mangrovisoli

Class: Aromatic compound metabolism. Proteins placed by automatic annotation (unreviewed entries).

Member: phenylacetate--CoA ligase (EC 6.2.1.30). Genes: WN71_034010 (A0A1J4NPD8)
  2-phenylacetate + ATP + CoA = phenylacetyl-CoA + AMP + diphosphate [RHEA:20956]
